Organism: Akanthomyces lecanii. Proteins placed by automatic annotation (unreviewed entries).

Sub-pathway: riboflavin from 2-hydroxy-3-oxobutyl phosphate and 5-amino-6-(D-ribitylamino)uracil
Step 1 of 2: 6,7-dimethyl-8-ribityllumazine synthase (EC 2.5.1.78). Genes: LLEC1_05109 (A0A179IA44)
  (2S)-2-hydroxy-3-oxobutyl phosphate + 5-amino-6-(D-ribitylamino)uracil = 6,7-dimethyl-8-(1-D-ribityl)lumazine + phosphate + 2 H2O + H(+) [RHEA:26152]

Pathway: riboflavin biosynthesis (cofactor biosynthesis) in Akanthomyces lecanii.
